Coenzyme metabolism > chlorophyll metabolism > chlorophyll catabolism > 7-hydroxymethyl chlorophyll(ide) a reductase (HCAR)
Cenchrus purpureus, MapMan bin assignment (PLAZA 5.0)

Identifier: 7.13.2.3
Parent bin: Coenzyme metabolism > chlorophyll metabolism > chlorophyll catabolism

Genes assigned to this bin (2):
- GWHGAORA002278
- GWHGAORA002238
